LPS core biosynthesis in Amycolatopsis australiensis

Class: Bacterial outer membrane biogenesis. Proteins placed by automatic annotation (unreviewed entries).

Other members. Genes: SAMN04489730_5834 (A0A1K1SKD9)
